Proline biosynthesis in Saccharopolyspora erythraea NRRL 2338

Genome GCF_000062885.1 (Actinomycetota); 4 of 4 orthologous groups present.

- ProB, Glutamate 5-kinase (COG0263; EC 2.7.2.11): SACE_RS06935 (WP_029621738.1, 369 aa)
  L-glutamate + ATP = L-glutamyl 5-phosphate + ADP
- ProA, Gamma-glutamyl phosphate reductase (COG0014; EC 1.2.1.41): SACE_RS06975 (WP_009947736.1, 445 aa)
  L-glutamate 5-semialdehyde + phosphate + NADP(+) = L-glutamyl 5-phosphate + NADPH + H(+)
- ProC, Pyrroline-5-carboxylate reductase (COG0345; EC 1.5.1.2): SACE_RS33545 (WP_009943972.1, 270 aa)
  (1) L-proline + NAD(+) = (S)-1-pyrroline-5-carboxylate + NADH + 2 H(+). (2) L-proline + NADP(+) = (S)-1-pyrroline-5-carboxylate + NADPH + 2 H(+)
- OCDMu, Ornithine cyclodeaminase (COG2423; EC 4.3.1.12): SACE_RS14640 (WP_009950353.1, 356 aa), SACE_RS18805 (WP_009947874.1, 328 aa), SACE_RS20755 (WP_009948750.1, 341 aa)
  L-ornithine = L-proline + NH4(+)
